Nicotinate and nicotinamide metabolism in unclassified Flavonifractor (metagenomic species pangenome msp_0958)
Subsystem of Gut microbiome atlas model msp_0958, a genome-scale metabolic model of unclassified Flavonifractor (metagenomic species pangenome msp_0958). It holds 15 reactions.
The model file names no subsystems; reactions are grouped by the subsystem or pathway that their identifiers have in BiGG, VMH, KEGG or MetaCyc, so a group may be only a fragment of its pathway.

1. NAD+ phosphohydrolase (rxn00076), EC 3.6.1.22, 3.6.1.9
   H2O + NAD => AMP + Nicotinamide ribonucleotide  (cytosol)

2. ATP:nicotinamide-nucleotide adenylyltransferase (rxn00105), EC 2.7.7.1, 2.7.7.18
   ATP + Nicotinamide ribonucleotide <=> NAD + PPi  (cytosol)

3. Nicotinamide-D-ribonucleotide amidohydrolase (rxn01669), EC 3.5.1.42
   H2O + Nicotinamide ribonucleotide => NH3 + Nicotinate ribonucleotide  (cytosol)

4. Nicotinate D-ribonucleotide:pyrophosphate phosphoribosyltransferase (rxn01265), EC 2.4.2.11
   PPi + Nicotinate ribonucleotide <=> H+ + PRPP + Niacin  (cytosol)

5. Nicotinate-nucleotide:pyrophosphate phosphoribosyltransferase (rxn02402), EC 2.4.2.19
   CO2 + PPi + Nicotinate ribonucleotide <=> 2 H+ + PRPP + Quinolinate  (cytosol)

6. Nicotinate D-ribonucleoside:orthophosphate ribosyltransferase (rxn01647), EC 2.4.2.1
   Phosphate + Nicotinate D-ribonucleoside <=> Niacin + Ribose 1-phosphate  (cytosol)

7. N-Ribosylnicotinamide:orthophosphate ribosyltransferase (rxn01646), EC 2.4.2.1
   Phosphate + N-Ribosylnicotinamide <=> Nicotinamide + Ribose 1-phosphate  (cytosol)

8. ATP:nicotinamide-nucleotide adenylyltransferase (rxn02155), EC 2.7.7.1, 2.7.7.18
   ATP + Nicotinate ribonucleotide <=> PPi + Deamido-NAD  (cytosol)

9. Deamido-NAD+:L-glutamine amido-ligase (AMP-forming) (rxn00190), EC 6.3.5.1
   H2O + ATP + L-Glutamine + Deamido-NAD => NAD + PPi + AMP + L-Glutamate  (cytosol)

10. Deamino-NAD+ nucleotidohydrolase (rxn02154), EC 3.6.1.9, 3.6.1.22
   H2O + Deamido-NAD => AMP + Nicotinate ribonucleotide  (cytosol)

11. Nicotinate D-ribonucleotide phosphohydrolase (rxn02400), EC 3.1.3.5
   H2O + Nicotinate ribonucleotide => Phosphate + H+ + Nicotinate D-ribonucleoside  (cytosol)

12. Nicotinamide ribonucleotide phosphohydrolase (rxn01670), EC 3.1.3.5
   H2O + Nicotinamide ribonucleotide => Phosphate + H+ + N-Ribosylnicotinamide  (cytosol)

13. ATP:NAD+ 2'-phosphotransferase (rxn00077), EC 2.7.1.23
   ATP + NAD => NADP + ADP  (cytosol)

14. NADPH:NAD+ oxidoreductase (B-specific) (rxn00083), EC 1.6.1.1, 1.6.1.2
   NAD + NADPH <=> NADH + NADP  (cytosol)

15. 2,3-Dimethylmalate hydro-lyase (rxn02202), EC 4.2.1.85
   2,3-Dimethylmalate <=> H2O + Dimethylmaleic acid  (cytosol)